Peptide metabolism in Bacteroides fragilis ERR2230126
Subsystem of AGORA2 Bacteroides fragilis ERR2230126, a genome-scale metabolic model of Bacteroides fragilis ERR2230126, version 2.01. It holds 18 reactions and 5 genes.

1. Hydrolysis of L-alanyl-L-aspartate (ALAASP1c), EC 3.4.11.23
   L-alanyl-L-aspartate + H2O ⇌ L-alanine + L-aspartate  (cytosol)
   Genes: (ERR2230126.contigs.RAST.CDS.109 or ERR2230126.contigs.RAST.CDS.2510) or ERR2230126.contigs.RAST.CDS.3394 or (ERR2230126.contigs.RAST.CDS.3529 or ERR2230126.contigs.RAST.CDS.1892)

2. Hydrolysis of L-alanyl-L-glutamine (ALAGLN1c), EC 3.4.11.23
   L-alanyl-L-glutamine + H2O ⇌ L-alanine + L-glutamine  (cytosol)
   Genes: (ERR2230126.contigs.RAST.CDS.109 or ERR2230126.contigs.RAST.CDS.2510) or ERR2230126.contigs.RAST.CDS.3394 or (ERR2230126.contigs.RAST.CDS.1892 or ERR2230126.contigs.RAST.CDS.3529)

3. Hydrolysis of L-alanyl-L-glutamate (ALAGLU1c), EC 3.4.11.23
   L-alanyl-L-glutamate + H2O ⇌ L-alanine + L-glutamate  (cytosol)
   Genes: (ERR2230126.contigs.RAST.CDS.109 or ERR2230126.contigs.RAST.CDS.2510) or ERR2230126.contigs.RAST.CDS.3394 or (ERR2230126.contigs.RAST.CDS.3529 or ERR2230126.contigs.RAST.CDS.1892)

4. Hydrolysis of L-alanylglycine (ALAGLY1c), EC 3.4.11.23
   L-alanylglycine + H2O ⇌ L-alanine + Glycine  (cytosol)
   Genes: (ERR2230126.contigs.RAST.CDS.2510 or ERR2230126.contigs.RAST.CDS.109) or ERR2230126.contigs.RAST.CDS.3394 or (ERR2230126.contigs.RAST.CDS.3529 or ERR2230126.contigs.RAST.CDS.1892)

5. Hydrolysis of L-alanyl-L-histidine (ALAHIS1c), EC 3.4.11.23
   L-alanyl-L-histidine + H2O ⇌ L-alanine + L-histidine  (cytosol)
   Genes: (ERR2230126.contigs.RAST.CDS.109 or ERR2230126.contigs.RAST.CDS.2510) or ERR2230126.contigs.RAST.CDS.3394 or (ERR2230126.contigs.RAST.CDS.1892 or ERR2230126.contigs.RAST.CDS.3529)

6. Hydrolysis of L-alanyl-L-leucine (ALALEU1c), EC 3.4.11.23
   L-alanyl-L-leucine + H2O ⇌ L-alanine + L-leucine  (cytosol)
   Genes: (ERR2230126.contigs.RAST.CDS.2510 or ERR2230126.contigs.RAST.CDS.109) or ERR2230126.contigs.RAST.CDS.3394 or (ERR2230126.contigs.RAST.CDS.1892 or ERR2230126.contigs.RAST.CDS.3529)

7. Hydrolysis of L-alanyl-L-threonine (ALATHR1c), EC 3.4.11.23
   L-alanyl-L-threonine + H2O ⇌ L-alanine + L-threonine  (cytosol)
   Genes: (ERR2230126.contigs.RAST.CDS.2510 or ERR2230126.contigs.RAST.CDS.109) or ERR2230126.contigs.RAST.CDS.3394 or (ERR2230126.contigs.RAST.CDS.1892 or ERR2230126.contigs.RAST.CDS.3529)

8. Hydrolysis of L-methionyl-L-alanine (METALA1c), EC 3.4.11.23
   H2O + L-methionyl-L-alanine ⇌ L-alanine + L-methionine  (cytosol)
   Genes: (ERR2230126.contigs.RAST.CDS.109 or ERR2230126.contigs.RAST.CDS.2510) or ERR2230126.contigs.RAST.CDS.3394 or (ERR2230126.contigs.RAST.CDS.1892 or ERR2230126.contigs.RAST.CDS.3529)

9. Hydrolysis of Glycyl-L-methionine (GLYMET1c), EC 3.4.11.23
   Glycyl-L-methionine + H2O ⇌ Glycine + L-methionine  (cytosol)
   Genes: (ERR2230126.contigs.RAST.CDS.109 or ERR2230126.contigs.RAST.CDS.2510) or ERR2230126.contigs.RAST.CDS.3394 or (ERR2230126.contigs.RAST.CDS.3529 or ERR2230126.contigs.RAST.CDS.1892)

10. Hydrolysis of Glycyl-L-asparagine (GLYASN1c), EC 3.4.11.23
   Glycyl-L-asparagine + H2O ⇌ L-asparagine + Glycine  (cytosol)
   Genes: (ERR2230126.contigs.RAST.CDS.2510 or ERR2230126.contigs.RAST.CDS.109) or ERR2230126.contigs.RAST.CDS.3394 or (ERR2230126.contigs.RAST.CDS.3529 or ERR2230126.contigs.RAST.CDS.1892)

11. Hydrolysis of Glycyl-L-aspartate (GLYASP1c), EC 3.4.11.23
   Glycyl-L-aspartate + H2O ⇌ L-aspartate + Glycine  (cytosol)
   Genes: (ERR2230126.contigs.RAST.CDS.109 or ERR2230126.contigs.RAST.CDS.2510) or ERR2230126.contigs.RAST.CDS.3394 or (ERR2230126.contigs.RAST.CDS.3529 or ERR2230126.contigs.RAST.CDS.1892)

12. Hydrolysis of Glycyl-L-glutamine (GLYGLN1c), EC 3.4.11.23
   Glycyl-L-glutamine + H2O ⇌ L-glutamine + Glycine  (cytosol)
   Genes: (ERR2230126.contigs.RAST.CDS.109 or ERR2230126.contigs.RAST.CDS.2510) or ERR2230126.contigs.RAST.CDS.3394 or (ERR2230126.contigs.RAST.CDS.1892 or ERR2230126.contigs.RAST.CDS.3529)

13. Hydrolysis of Glycyl-L-glutamate (GLYGLU1c), EC 3.4.11.23
   Glycyl-L-glutamate + H2O ⇌ L-glutamate + Glycine  (cytosol)
   Genes: (ERR2230126.contigs.RAST.CDS.2510 or ERR2230126.contigs.RAST.CDS.109) or ERR2230126.contigs.RAST.CDS.3394 or (ERR2230126.contigs.RAST.CDS.1892 or ERR2230126.contigs.RAST.CDS.3529)

14. Hydrolysis of Glycylleucine (GLYLEUHYDROc), EC 3.4.11.2
   Glycylleucine + H2O ⇌ Glycine + L-leucine  (cytosol)
   Genes: (ERR2230126.contigs.RAST.CDS.2510 or ERR2230126.contigs.RAST.CDS.109) or ERR2230126.contigs.RAST.CDS.3394 or (ERR2230126.contigs.RAST.CDS.1892 or ERR2230126.contigs.RAST.CDS.3529)

15. Hydrolysis of Glycylphenylalanine (GLYPHEHYc), EC 3.4.11.2
   Glycylphenylalanine + H2O ⇌ Glycine + L-phenylalanine  (cytosol)
   Genes: (ERR2230126.contigs.RAST.CDS.2510 or ERR2230126.contigs.RAST.CDS.109) or ERR2230126.contigs.RAST.CDS.3394 or (ERR2230126.contigs.RAST.CDS.1892 or ERR2230126.contigs.RAST.CDS.3529)

16. Hydrolysis of Prolylglycine (GLYPROPRO1c), EC 3.4.13.18
   Glycylproline + H2O ⇌ Glycine + L-proline  (cytosol)
   Genes: (ERR2230126.contigs.RAST.CDS.2510 or ERR2230126.contigs.RAST.CDS.109) or ERR2230126.contigs.RAST.CDS.3394 or (ERR2230126.contigs.RAST.CDS.3529 or ERR2230126.contigs.RAST.CDS.1892)

17. Hydrolysis of Glycyl-L-tyrosine (GLYTYR1c), EC 3.4.11.23
   Glycyl-L-tyrosine + H2O ⇌ Glycine + L-tyrosine  (cytosol)
   Genes: (ERR2230126.contigs.RAST.CDS.2510 or ERR2230126.contigs.RAST.CDS.109) or ERR2230126.contigs.RAST.CDS.3394 or (ERR2230126.contigs.RAST.CDS.1892 or ERR2230126.contigs.RAST.CDS.3529)

18. Gly-Cys aminopeptidase (AMPTASEGC)
   Gly-Cys + H2O → L-cysteine + Glycine  (cytosol)
   Genes: (ERR2230126.contigs.RAST.CDS.109 or ERR2230126.contigs.RAST.CDS.2510) or ERR2230126.contigs.RAST.CDS.3394 or (ERR2230126.contigs.RAST.CDS.3529 or ERR2230126.contigs.RAST.CDS.1892)